MapMan bin: Lipid metabolism > glycerolipid biosynthesis > phosphatidylglycerol > CDP-diacylglycerol synthase
Species: Oryza brachyantha
Database: MapMan bin assignment (PLAZA 5.0)
Identifier: 5.2.7.1
Parent bin: Lipid metabolism > glycerolipid biosynthesis > phosphatidylglycerol

Genes assigned to this bin (3):
- LOC102708024 (phosphatidate cytidylyltransferase 1-like)
- OB02G12060
- LOC102700661 (phosphatidate cytidylyltransferase 1-like)
